One subsystem of AGORA2 Pantoea agglomerans 190, a genome-scale metabolic model of Pantoea agglomerans 190, version 2.01: 18 reactions and 10 genes.
Reactions are grouped by the subsystem they have in other AGORA2 strains.

reaction | equation | compartment | EC | gene rule | PMID
1-deoxy-D-xylulose 5-phosphate synthase | Glyceraldehyde 3-phosphate + H+ + Pyruvate -> CO2 + 1-deoxy-D-xylulose 5-phosphate | cytoplasm | 4.1.3.37 | Pantoea_agglomerans_190__.RAST.CDS.1637 | -
1-deoxy-D-xylulose reductoisomerase, reversible | 1-deoxy-D-xylulose 5-phosphate + H+ + NADPH <-> 2-C-methyl-D-erythritol 4-phosphate + NADP+ | cytoplasm | 1.1.1.267 | Pantoea_agglomerans_190__.RAST.CDS.1480 | -
2-C-methyl-D-erythritol 4-phosphate cytidylyltransferase | 2-C-methyl-D-erythritol 4-phosphate + CTP + H+ -> 4-(cytidine 5-diphospho)-2-C-methyl-D-erythritol + Diphosphate | cytoplasm | 2.7.7.60 | Pantoea_agglomerans_190__.RAST.CDS.3836 | -
4-(cytidine 5-diphospho)-2-C-methyl-D-erythritol kinase | 4-(cytidine 5-diphospho)-2-C-methyl-D-erythritol + ATP -> 2-phospho-4-(cytidine 5-diphospho)-2-C-methyl-D-erythritol + ADP + H+ | cytoplasm | 2.7.1.148 | Pantoea_agglomerans_190__.RAST.CDS.2403 | -
2-C-methyl-D-erythritol 2,4-cyclodiphosphate synthase | 2-phospho-4-(cytidine 5-diphospho)-2-C-methyl-D-erythritol -> 2-C-methyl-D-erythritol 2,4-cyclodiphosphate + CMP | cytoplasm | 4.6.1.12 | Pantoea_agglomerans_190__.RAST.CDS.3835 | -
2C-methyl-D-erythritol 2,4 cyclodiphosphate dehydratase | 2-C-methyl-D-erythritol 2,4-cyclodiphosphate + NADH -> 1-hydroxy-2-methyl-2-(E)-butenyl 4-diphosphate + H2O + NAD+ | cytoplasm | 1.17.7.1 | Pantoea_agglomerans_190__.RAST.CDS.3692 | -
1-hydroxy-2-methyl-2-(E)-butenyl 4-diphosphate reductase (dmpp) | 1-hydroxy-2-methyl-2-(E)-butenyl 4-diphosphate + H+ + NADH -> Dimethylallyl diphosphate + H2O + NAD+ | cytoplasm | 1.17.1.2 | Pantoea_agglomerans_190__.RAST.CDS.1354 | -
4-hydroxy-3-methylbut-2-enyl diphosphate reductase (NADP), reversible | 1-hydroxy-2-methyl-2-(E)-butenyl 4-diphosphate + H+ + NADPH <-> Dimethylallyl diphosphate + H2O + NADP+ | cytoplasm | 1.17.1.2 | Pantoea_agglomerans_190__.RAST.CDS.1354 | -
1-hydroxy-2-methyl-2-(E)-butenyl 4-diphosphate reductase (ipdp) | 1-hydroxy-2-methyl-2-(E)-butenyl 4-diphosphate + H+ + NADH -> H2O + Isopentenyl diphosphate + NAD+ | cytoplasm | 1.17.1.2 | Pantoea_agglomerans_190__.RAST.CDS.1354 | -
geranylgeranyltranstransferase | 2-trans,6-trans,10-trans-geranylgeranyl diphosphate(3-) + Isopentenyl diphosphate -> all-trans-Pentaprenyl diphosphate + Diphosphate | cytoplasm | 2.5.1.81 | Pantoea_agglomerans_190__.RAST.CDS.1149 | -
trans-pentaprenyltranstransferase | Isopentenyl diphosphate + all-trans-Pentaprenyl diphosphate -> all-trans-Hexaprenyl diphosphate + Diphosphate | cytoplasm | 2.5.1.90 | Pantoea_agglomerans_190__.RAST.CDS.1149 | -
trans-hexaprenyltranstransferase | all-trans-Hexaprenyl diphosphate + Isopentenyl diphosphate -> all-trans-Heptaprenyl diphosphate + Diphosphate | cytoplasm | 2.5.1.30 | Pantoea_agglomerans_190__.RAST.CDS.1149 | -
all-trans-Heptaprenyltransferase | all-trans-Heptaprenyl diphosphate + Isopentenyl diphosphate -> all-trans-Octaprenyl diphosphate + Diphosphate | cytoplasm | 2.5.1.90 | Pantoea_agglomerans_190__.RAST.CDS.1149 | -
isopentenyl-diphosphateNAD(P)+ oxidoreductase | 1-hydroxy-2-methyl-2-(E)-butenyl 4-diphosphate + H+ + NADPH -> H2O + Isopentenyl diphosphate + NADP+ | cytoplasm | 1.17.1.2 | Pantoea_agglomerans_190__.RAST.CDS.1354 | -
geranylgeranyltransferase | 2 2-trans,6-trans,10-trans-geranylgeranyl diphosphate(3-) <-> Prephytoene diphosphate + Diphosphate | cytoplasm | 2.5.1.32 | Pantoea_agglomerans_190__.RAST.CDS.401 | -
geranylgeranyltransferase | Prephytoene diphosphate <-> Phytoene + Diphosphate | cytoplasm | 2.5.1.32 | Pantoea_agglomerans_190__.RAST.CDS.401 | -
geranylgeranyltransferase | Prephytoene diphosphate <-> 15-cis-Phytoene + Diphosphate | cytoplasm | 2.5.1.32 | Pantoea_agglomerans_190__.RAST.CDS.401 | -
solanesyl-diphosphate:4-hydroxybenzoate nonaprenyltransferase | 4-hydroxybenzoate + all-trans-Nonaprenyl diphosphate; solanesyl diphosphate <-> Nonaprenyl-4-hydroxybenzoate + Diphosphate | cytoplasm | - | Pantoea_agglomerans_190__.RAST.CDS.1002 | -

Genes: Pantoea_agglomerans_190__.RAST.CDS.2403, Pantoea_agglomerans_190__.RAST.CDS.1354, Pantoea_agglomerans_190__.RAST.CDS.1480, Pantoea_agglomerans_190__.RAST.CDS.1637, Pantoea_agglomerans_190__.RAST.CDS.401, Pantoea_agglomerans_190__.RAST.CDS.1149, Pantoea_agglomerans_190__.RAST.CDS.3692, Pantoea_agglomerans_190__.RAST.CDS.3835, Pantoea_agglomerans_190__.RAST.CDS.3836, Pantoea_agglomerans_190__.RAST.CDS.1002

Subsystem: Terpenoid backbone biosynthesis